# Photosynthesis > photophosphorylation > photosystem I > PS-I complex > component PsaK

Organism: Trifolium pratense
Source: MapMan bin assignment (PLAZA 5.0)

Genes assigned to this bin (1):
- TPR.G24497

Identifier: 1.1.4.2.11
Parent bin: Photosynthesis > photophosphorylation > photosystem I > PS-I complex
